# Protein translocation > mitochondrion > inner mitochondrion membrane presequence-dependent insertion system > membrane insertase (Oxa1)

Organism: Physcomitrium patens
Source: MapMan bin assignment (MapMan store resource 542)

Genes assigned to this bin (1):
- pp3c11_26830v3.1

Identifier: 23.2.5.1
Parent bin: Protein translocation > mitochondrion > inner mitochondrion membrane presequence-dependent insertion system
